EMBL GEMs Lewinella persica DSM 23188: Cell Envelope Biosynthesis
Organism: Lewinella persica DSM 23188
122 reactions and 41 genes.
The model file names no subsystems; reactions are grouped by the subsystem or pathway that their identifiers have in BiGG, VMH, KEGG or MetaCyc, so a group may be only a fragment of its pathway.

reaction | equation | compartment | EC | gene rule | PMID
3OAR40: 3-oxoacyl-[acyl-carrier-protein] reductase (n-C4:0) | Acetoacetyl-ACP + H+ + NADPH <-> (3R)-3-Hydroxyacyl-[acyl-carrier protein] + NADP+ | cytosol | 1.1.1.100 | WP_020566991.1 or WP_020567829.1 or WP_020570952.1 or WP_020571476.1 | -
3HAD40: 3-hydroxyacyl-[acyl-carrier-protein] dehydratase (n-C4:0) | (3R)-3-Hydroxyacyl-[acyl-carrier protein] -> But-2-enoyl-[acyl-carrier protein] + H2O | cytosol | 4.2.1.58 | - | -
EAR40x: Enoyl-[acyl-carrier-protein] reductase (NADH) (n-C4:0) | But-2-enoyl-[acyl-carrier protein] + H+ + NADH -> Butyryl-ACP (n-C4:0ACP) + NAD+ | cytosol | 2.3.1.- | WP_020569933.1 | -
3OAS60: 3-oxoacyl-[acyl-carrier-protein] synthase (n-C6:0) | Butyryl-ACP (n-C4:0ACP) + H+ + Malonyl-[acyl-carrier protein] -> 3-Oxohexanoyl-[acyl-carrier protein] + Acyl carrier protein + CO2 | cytosol | 2.3.1.86 | WP_020566858.1 or WP_020567948.1 or WP_020569360.1 or WP_020571472.1 | -
3OAR60: 3-oxoacyl-[acyl-carrier-protein] reductase (n-C6:0) | 3-Oxohexanoyl-[acyl-carrier protein] + H+ + NADPH <-> (R)-3-Hydroxyhexanoyl-[acyl-carrier protein] + NADP+ | cytosol | 2.3.1.86 | WP_020566991.1 or WP_020567829.1 or WP_020570952.1 or WP_020571476.1 | -
3HAD60: 3-hydroxyacyl-[acyl-carrier-protein] dehydratase (n-C6:0) | (R)-3-Hydroxyhexanoyl-[acyl-carrier protein] -> H2O + Trans-Hex-2-enoyl-[acyl-carrier protein] | cytosol | 4.2.1.59 | - | -
EAR60x: Enoyl-[acyl-carrier-protein] reductase (NADH) (n-C6:0) | H+ + NADH + Trans-Hex-2-enoyl-[acyl-carrier protein] -> Hexanoyl-ACP (n-C6:0ACP) + NAD+ | cytosol | 2.3.1.- | WP_020569933.1 | -
3OAS80: 3-oxoacyl-[acyl-carrier-protein] synthase (n-C8:0) | H+ + Hexanoyl-ACP (n-C6:0ACP) + Malonyl-[acyl-carrier protein] -> 3-Oxooctanoyl-[acyl-carrier protein] + Acyl carrier protein + CO2 | cytosol | 2.3.1.86 | WP_020566858.1 or WP_020567948.1 or WP_020569360.1 or WP_020571472.1 | -
3OAR80: 3-oxoacyl-[acyl-carrier-protein] reductase (n-C8:0) | 3-Oxooctanoyl-[acyl-carrier protein] + H+ + NADPH <-> (R)-3-Hydroxyoctanoyl-[acyl-carrier protein] + NADP+ | cytosol | 2.3.1.86 | WP_020566991.1 or WP_020567829.1 or WP_020570952.1 or WP_020571476.1 | -
3HAD80: 3-hydroxyacyl-[acyl-carrier-protein] dehydratase (n-C8:0) | (R)-3-Hydroxyoctanoyl-[acyl-carrier protein] -> H2O + Trans-Oct-2-enoyl-[acyl-carrier protein] | cytosol | 4.2.1.59 | - | -
EAR80x: Enoyl-[acyl-carrier-protein] reductase (NADH) (n-C8:0) | H+ + NADH + Trans-Oct-2-enoyl-[acyl-carrier protein] -> NAD+ + Octanoyl-ACP (n-C8:0ACP) | cytosol | 2.3.1.- | WP_020569933.1 | -
3OAS100: 3-oxoacyl-[acyl-carrier-protein] synthase (n-C10:0) | H+ + Malonyl-[acyl-carrier protein] + Octanoyl-ACP (n-C8:0ACP) -> 3-Oxodecanoyl-[acyl-carrier protein] + Acyl carrier protein + CO2 | cytosol | 2.3.1.86 | WP_020566858.1 or WP_020567948.1 or WP_020569360.1 or WP_020571472.1 | -
3OAR100: 3-oxoacyl-[acyl-carrier-protein] reductase (n-C10:0) | 3-Oxodecanoyl-[acyl-carrier protein] + H+ + NADPH <-> (R)-3-Hydroxydecanoyl-[acyl-carrier protein] + NADP+ | cytosol | 2.3.1.86 | WP_020566991.1 or WP_020567829.1 or WP_020570952.1 or WP_020571476.1 | -
3HAD100: 3-hydroxyacyl-[acyl-carrier-protein] dehydratase (n-C10:0) | (R)-3-Hydroxydecanoyl-[acyl-carrier protein] -> H2O + Trans-Dec-2-enoyl-[acyl-carrier protein] | cytosol | 4.2.1.59 | - | -
EAR100x: Enoyl-[acyl-carrier-protein] reductase (NADH) (n-C10:0) | H+ + NADH + Trans-Dec-2-enoyl-[acyl-carrier protein] -> Decanoyl-ACP (n-C10:0ACP) + NAD+ | cytosol | 2.3.1.- | WP_020569933.1 | -
3OAS120: 3-oxoacyl-[acyl-carrier-protein] synthase (n-C12:0) | Decanoyl-ACP (n-C10:0ACP) + H+ + Malonyl-[acyl-carrier protein] -> 3-Oxododecanoyl-[acyl-carrier protein] + Acyl carrier protein + CO2 | cytosol | 2.3.1.86 | WP_020566858.1 or WP_020567948.1 or WP_020569360.1 or WP_020571472.1 | -
3OAR120: 3-oxoacyl-[acyl-carrier-protein] reductase (n-C12:0) | 3-Oxododecanoyl-[acyl-carrier protein] + H+ + NADPH <-> (R)-3-Hydroxydodecanoyl-[acyl-carrier protein] + NADP+ | cytosol | 2.3.1.86 | WP_020566991.1 or WP_020567829.1 or WP_020570952.1 or WP_020571476.1 | -
3HAD120: 3-hydroxyacyl-[acyl-carrier-protein] dehydratase (n-C12:0) | (R)-3-Hydroxydodecanoyl-[acyl-carrier protein] -> H2O + Trans-Dodec-2-enoyl-[acyl-carrier protein] | cytosol | 4.2.1.59 | - | -
EAR120x: Enoyl-[acyl-carrier-protein] reductase (NADH) (n-C12:0) | H+ + NADH + Trans-Dodec-2-enoyl-[acyl-carrier protein] -> Dodecanoyl-ACP (n-C12:0ACP) + NAD+ | cytosol | 2.3.1.- | WP_020569933.1 | -
3OAS140: 3-oxoacyl-[acyl-carrier-protein] synthase (n-C14:0) | Dodecanoyl-ACP (n-C12:0ACP) + H+ + Malonyl-[acyl-carrier protein] -> 3-Oxotetradecanoyl-[acyl-carrier protein] + Acyl carrier protein + CO2 | cytosol | 2.3.1.86 | WP_020566858.1 or WP_020567948.1 or WP_020569360.1 or WP_020571472.1 | -
3OAR140: 3-oxoacyl-[acyl-carrier-protein] reductase (n-C14:0) | 3-Oxotetradecanoyl-[acyl-carrier protein] + H+ + NADPH <-> (R)-3-Hydroxytetradecanoyl-[acyl-carrier protein] + NADP+ | cytosol | 2.3.1.86 | WP_020566991.1 or WP_020567829.1 or WP_020570952.1 or WP_020571476.1 | -
3HAD140: 3-hydroxyacyl-[acyl-carrier-protein] dehydratase (n-C14:0) | (R)-3-Hydroxytetradecanoyl-[acyl-carrier protein] -> H2O + Trans-Tetradec-2-enoyl-[acyl-carrier protein] | cytosol | 4.2.1.59 | - | -
EAR140x: Enoyl-[acyl-carrier-protein] reductase (NADH) (n-C14:0) | H+ + NADH + Trans-Tetradec-2-enoyl-[acyl-carrier protein] -> Myristoyl-ACP (n-C14:0ACP) + NAD+ | cytosol | 2.3.1.- | WP_020569933.1 | -
3OAS160: 3-oxoacyl-[acyl-carrier-protein] synthase (n-C16:0) | H+ + Malonyl-[acyl-carrier protein] + Myristoyl-ACP (n-C14:0ACP) -> 3-Oxohexadecanoyl-[acyl-carrier protein] + Acyl carrier protein + CO2 | cytosol | 2.3.1.86 | WP_020566858.1 or WP_020567948.1 or WP_020569360.1 or WP_020571472.1 | -
3OAR160: 3-oxoacyl-[acyl-carrier-protein] reductase (n-C16:0) | 3-Oxohexadecanoyl-[acyl-carrier protein] + H+ + NADPH <-> R-3-hydroxypalmitoyl-[acyl-carrier protein] + NADP+ | cytosol | 2.3.1.86 | WP_020566991.1 or WP_020567829.1 or WP_020570952.1 or WP_020571476.1 | -
3HAD160: 3-hydroxyacyl-[acyl-carrier-protein] dehydratase (n-C16:0) | R-3-hydroxypalmitoyl-[acyl-carrier protein] -> H2O + Trans-Hexadec-2-enoyl-[acyl-carrier protein] | cytosol | 4.2.1.59 | - | -
EAR160x: Enoyl-[acyl-carrier-protein] reductase (NADH) (n-C16:0) | H+ + NADH + Trans-Hexadec-2-enoyl-[acyl-carrier protein] -> NAD+ + Palmitoyl-ACP (n-C16:0ACP) | cytosol | 1.3.1.9 | WP_020569933.1 | -
3OAS180: 3-oxoacyl-[acyl-carrier-protein] synthase (n-C18:0) | H+ + Malonyl-[acyl-carrier protein] + Palmitoyl-ACP (n-C16:0ACP) -> 3-Oxooctadecanoyl-[acyl-carrier protein] + Acyl carrier protein + CO2 | cytosol | 2.3.1.41 | WP_020566858.1 or WP_020567948.1 or WP_020569360.1 or WP_020571472.1 | -
3OAR180: 3-oxoacyl-[acyl-carrier-protein] reductase (n-C18:0) | 3-Oxooctadecanoyl-[acyl-carrier protein] + H+ + NADPH <-> (R)-3-Hydroxyoctadecanoyl-[acyl-carrier protein] + NADP+ | cytosol | 1.1.1.100 | WP_020566991.1 or WP_020567829.1 or WP_020570952.1 or WP_020571476.1 | -
3HAD180: 3-hydroxyacyl-[acyl-carrier-protein] dehydratase (n-C18:0) | (R)-3-Hydroxyoctadecanoyl-[acyl-carrier protein] -> H2O + Trans-octadec-2-enoyl-[acyl-carrier protein] | cytosol | 4.2.1.61 | - | -
EAR180x: Enoyl-[acyl-carrier-protein] reductase (NADH) (n-C18:0) | H+ + NADH + Trans-octadec-2-enoyl-[acyl-carrier protein] -> NAD+ + Octadecanoyl-ACP (n-C18:0ACP) | cytosol | 1.3.1.9 | WP_020569933.1 | -
EAR180y: Enoyl-[acyl-carrier-protein] reductase (NADPH) (n-C18:0) | H+ + NADPH + Trans-octadec-2-enoyl-[acyl-carrier protein] -> NADP+ + Octadecanoyl-ACP (n-C18:0ACP) | cytosol | 1.3.1.10 | WP_020569933.1 | -
AACPS2: Acyl-[acyl-carrier-protein] synthetase  (n-C14:1) | Acyl carrier protein + ATP + Tetradecenoate (n-C14:1) -> AMP + Diphosphate + Cis-tetradec-7-enoyl-[acyl-carrier protein] (n-C14:1) | cytosol | 6.2.1.20 | - | -
3OAS161: 3-oxoacyl-[acyl-carrier-protein] synthase (n-C16:1) | H+ + Malonyl-[acyl-carrier protein] + Cis-tetradec-7-enoyl-[acyl-carrier protein] (n-C14:1) -> 3-oxo-cis-palm-9-eoyl-[acyl-carrier protein] + Acyl carrier protein + CO2 | cytosol | 2.3.1.41 | WP_020566858.1 or WP_020567948.1 or WP_020569360.1 or WP_020571472.1 | -
3OAR161: 3-oxoacyl-[acyl-carrier-protein] reductase (n-C16:1) | 3-oxo-cis-palm-9-eoyl-[acyl-carrier protein] + H+ + NADPH -> (R)-3-hydroxy-cis-palm-9-eoyl-[acyl-carrier protein] + NADP+ | cytosol | 1.1.1.100 | WP_020566991.1 or WP_020567829.1 or WP_020570952.1 or WP_020571476.1 | -
3HAD161: 3-hydroxyacyl-[acyl-carrier-protein] dehydratase (n-C16:1) | (R)-3-hydroxy-cis-palm-9-eoyl-[acyl-carrier protein] -> H2O + Trans-3-cis-9-palmitoleoyl-[acyl-carrier protein] | cytosol | 4.2.1.61 | - | -
EAR161x: Enoyl-[acyl-carrier-protein] reductase (NADH) (n-C16:1) | H+ + NADH + Trans-3-cis-9-palmitoleoyl-[acyl-carrier protein] -> Cis-hexadec-9-enoyl-[acyl-carrier protein] (n-C16:1) + NAD+ | cytosol | 1.3.1.9 | WP_020569933.1 | -
3OAS181: 3-oxoacyl-[acyl-carrier-protein] synthase (n-C18:1) | H+ + Cis-hexadec-9-enoyl-[acyl-carrier protein] (n-C16:1) + Malonyl-[acyl-carrier protein] -> 3-oxo-cis-vacc-11-enoyl-[acyl-carrier protein] + Acyl carrier protein + CO2 | cytosol | 2.3.1.179 | WP_020566858.1 or WP_020567948.1 or WP_020569360.1 or WP_020571472.1 | -
3OAR181: 3-oxoacyl-[acyl-carrier-protein] reductase (n-C18:1) | 3-oxo-cis-vacc-11-enoyl-[acyl-carrier protein] + H+ + NADPH -> (R)-3-hydroxy-cis-vacc-11-enoyl-[acyl-carrier protein] + NADP+ | cytosol | 1.1.1.100 | WP_020566991.1 or WP_020567829.1 or WP_020570952.1 or WP_020571476.1 | -
3HAD181: 3-hydroxyacyl-[acyl-carrier-protein] dehydratase (n-C18:1) | (R)-3-hydroxy-cis-vacc-11-enoyl-[acyl-carrier protein] -> H2O + Trans-3-cis-11-vacceoyl-[acyl-carrier protein] | cytosol | 4.2.1.61 | - | -
EAR181x: Enoyl-[acyl-carrier-protein] reductase (NADH) (n-C18:1) | H+ + NADH + Trans-3-cis-11-vacceoyl-[acyl-carrier protein] -> NAD+ + Cis-octadec-11-enoyl-[acyl-carrier protein] (n-C18:1) | cytosol | 1.3.1.9 | WP_020569933.1 | -
EAR181y: Enoyl-[acyl-carrier-protein] reductase (NADPH) (n-C18:1) | H+ + NADPH + Trans-3-cis-11-vacceoyl-[acyl-carrier protein] -> NADP+ + Cis-octadec-11-enoyl-[acyl-carrier protein] (n-C18:1) | cytosol | 1.3.1.10 | WP_020569933.1 | -
AACPS7: Acyl-[acyl-carrier-protein] synthetase  (n-C12:0) | Acyl carrier protein + ATP + Dodecanoate (n-C12:0) -> AMP + Dodecanoyl-ACP (n-C12:0ACP) + Diphosphate | cytosol | 6.2.1. | - | -
FA120ACPHi: Fatty-acyl-ACP hydrolase | Dodecanoyl-ACP (n-C12:0ACP) + H2O -> Acyl carrier protein + Dodecanoate (n-C12:0) + H+ | cytosol | 3.1.2.21 | WP_020569988.1 | -
AACPS8: Acyl-[acyl-carrier-protein] synthetase  (n-C10:0) | Acyl carrier protein + ATP + Decanoate (n-C10:0) -> AMP + Decanoyl-ACP (n-C10:0ACP) + Diphosphate | cytosol | 6.2.1.20 | - | -
FA100ACPHi: Fatty-acyl-ACP hydrolase | Decanoyl-ACP (n-C10:0ACP) + H2O -> Acyl carrier protein + Decanoate (n-C10:0) + H+ | cytosol | 3.1.2.21 | WP_020569988.1 | -
AACPS9: Acyl-[acyl-carrier-protein] synthetase  (n-C8:0) | Acyl carrier protein + ATP + Octanoate (n-C8:0) -> AMP + Octanoyl-ACP (n-C8:0ACP) + Diphosphate | cytosol | 6.2.1. | - | -
FA80ACPHi: Fatty-acyl-ACP hydrolase | H2O + Octanoyl-ACP (n-C8:0ACP) -> Acyl carrier protein + H+ + Octanoate (n-C8:0) | cytosol | 3.1.2.21 | WP_020569988.1 | -
FA161ACPHi: Fatty-acyl-ACP hydrolase | H2O + Cis-hexadec-9-enoyl-[acyl-carrier protein] (n-C16:1) -> Acyl carrier protein + H+ + Hexadecenoate (n-C16:1) | cytosol | 3.1.2.14 | WP_020569988.1 | -
EAR161y: Enoyl-[acyl-carrier-protein] reductase (NADPH) (n-C16:1) | H+ + NADPH + Trans-3-cis-9-palmitoleoyl-[acyl-carrier protein] -> Cis-hexadec-9-enoyl-[acyl-carrier protein] (n-C16:1) + NADP+ | cytosol | 1.3.1.10 | WP_020569933.1 | -
FA141ACPHi: Fatty-acyl-ACP hydrolase | H2O + Cis-tetradec-7-enoyl-[acyl-carrier protein] (n-C14:1) -> Acyl carrier protein + H+ + Tetradecenoate (n-C14:1) | cytosol | 3.1.2.14 | WP_020569988.1 | -
FA160ACPHi: Fatty-acyl-ACP hydrolase | H2O + Palmitoyl-ACP (n-C16:0ACP) -> Acyl carrier protein + H+ + Hexadecanoate (n-C16:0) | cytosol | 3.1.2.14 | WP_020569988.1 | -
EAR160y: Enoyl-[acyl-carrier-protein] reductase (NADPH) (n-C16:0) | H+ + NADPH + Trans-Hexadec-2-enoyl-[acyl-carrier protein] -> NADP+ + Palmitoyl-ACP (n-C16:0ACP) | cytosol | 1.3.1.10 | WP_020569933.1 | -
FA140ACPHi: Fatty-acyl-ACP hydrolase | H2O + Myristoyl-ACP (n-C14:0ACP) -> Acyl carrier protein + H+ + Tetradecanoate (n-C14:0) | cytosol | 3.1.2.14 | WP_020569988.1 | -
EAR140y: Enoyl-[acyl-carrier-protein] reductase (NADPH) (n-C14:0) | H+ + NADPH + Trans-Tetradec-2-enoyl-[acyl-carrier protein] -> Myristoyl-ACP (n-C14:0ACP) + NADP+ | cytosol | 2.3.1.86 | WP_020569933.1 | -
EAR120y: Enoyl-[acyl-carrier-protein] reductase (NADPH) (n-C12:0) | H+ + NADPH + Trans-Dodec-2-enoyl-[acyl-carrier protein] -> Dodecanoyl-ACP (n-C12:0ACP) + NADP+ | cytosol | 2.3.1.86 | WP_020569933.1 | -
EAR100y: Enoyl-[acyl-carrier-protein] reductase (NADPH) (n-C10:0) | H+ + NADPH + Trans-Dec-2-enoyl-[acyl-carrier protein] -> Decanoyl-ACP (n-C10:0ACP) + NADP+ | cytosol | 2.3.1.86 | WP_020569933.1 | -
T2DECAI: Trans-2-decenoyl-ACP isomerase | Trans-Dec-2-enoyl-[acyl-carrier protein] <-> Cis-dec-3-enoyl-[acyl-carrier protein] (n-C10:1) | cytosol | - | - | -
3OAS121: 3-oxoacyl-[acyl-carrier-protein] synthase (n-C12:1) | Cis-dec-3-enoyl-[acyl-carrier protein] (n-C10:1) + H+ + Malonyl-[acyl-carrier protein] -> 3-oxo-cis-dodec-5-enoyl-[acyl-carrier protein] + Acyl carrier protein + CO2 | cytosol | 2.3.1.41 | WP_020566858.1 or WP_020567948.1 or WP_020569360.1 or WP_020571472.1 | -
3OAR121: 3-oxoacyl-[acyl-carrier-protein] reductase (n-C12:1) | 3-oxo-cis-dodec-5-enoyl-[acyl-carrier protein] + H+ + NADPH -> (R)-3-hydroxy-cis-dodec-5-enoyl-[acyl-carrier protein] + NADP+ | cytosol | 1.1.1.100 | WP_020566991.1 or WP_020567829.1 or WP_020570952.1 or WP_020571476.1 | -
3HAD121: 3-hydroxyacyl-[acyl-carrier-protein] dehydratase (n-C12:1) | (R)-3-hydroxy-cis-dodec-5-enoyl-[acyl-carrier protein] -> H2O + Trans-3-cis-5-dodecenoyl-[acyl-carrier protein] | cytosol | 4.2.1.61 | - | -
EAR121x: Enoyl-[acyl-carrier-protein] reductase (NADH) (n-C12:1) | H+ + NADH + Trans-3-cis-5-dodecenoyl-[acyl-carrier protein] -> Cis-dodec-5-enoyl-[acyl-carrier protein] (n-C12:1) + NAD+ | cytosol | 1.3.1.9 | WP_020569933.1 | -
3OAS141: 3-oxoacyl-[acyl-carrier-protein] synthase (n-C14:1) | Cis-dodec-5-enoyl-[acyl-carrier protein] (n-C12:1) + H+ + Malonyl-[acyl-carrier protein] -> 3-oxo-cis-myristol-7-eoyl-[acyl-carrier protein] + Acyl carrier protein + CO2 | cytosol | 2.3.1.41 | WP_020566858.1 or WP_020567948.1 or WP_020569360.1 or WP_020571472.1 | -
3OAR141: 3-oxoacyl-[acyl-carrier-protein] reductase (n-C14:1) | 3-oxo-cis-myristol-7-eoyl-[acyl-carrier protein] + H+ + NADPH -> (R)-3-hydroxy-cis-myristol-7-eoyl-[acyl-carrier protein] + NADP+ | cytosol | 1.1.1.100 | WP_020566991.1 or WP_020567829.1 or WP_020570952.1 or WP_020571476.1 | -
3HAD141: 3-hydroxyacyl-[acyl-carrier-protein] dehydratase (n-C14:1) | (R)-3-hydroxy-cis-myristol-7-eoyl-[acyl-carrier protein] -> H2O + Trans-3-cis-7-myristoleoyl-[acyl-carrier protein] | cytosol | 4.2.1.61 | - | -
EAR141x: Enoyl-[acyl-carrier-protein] reductase (NADH) (n-C14:1) | H+ + NADH + Trans-3-cis-7-myristoleoyl-[acyl-carrier protein] -> NAD+ + Cis-tetradec-7-enoyl-[acyl-carrier protein] (n-C14:1) | cytosol | 1.3.1.9 | WP_020569933.1 | -
EAR141y: Enoyl-[acyl-carrier-protein] reductase (NADPH) (n-C14:1) | H+ + NADPH + Trans-3-cis-7-myristoleoyl-[acyl-carrier protein] -> NADP+ + Cis-tetradec-7-enoyl-[acyl-carrier protein] (n-C14:1) | cytosol | 1.3.1.10 | WP_020569933.1 | -
EAR121y: Enoyl-[acyl-carrier-protein] reductase (NADPH) (n-C12:1) | H+ + NADPH + Trans-3-cis-5-dodecenoyl-[acyl-carrier protein] -> Cis-dodec-5-enoyl-[acyl-carrier protein] (n-C12:1) + NADP+ | cytosol | 1.3.1.10 | WP_020569933.1 | -
EAR80y: Enoyl-[acyl-carrier-protein] reductase (NADPH) (n-C8:0) | H+ + NADPH + Trans-Oct-2-enoyl-[acyl-carrier protein] -> NADP+ + Octanoyl-ACP (n-C8:0ACP) | cytosol | 2.3.1.86 | WP_020569933.1 | -
EAR60y: Enoyl-[acyl-carrier-protein] reductase (NADPH) (n-C6:0) | H+ + NADPH + Trans-Hex-2-enoyl-[acyl-carrier protein] -> Hexanoyl-ACP (n-C6:0ACP) + NADP+ | cytosol | 2.3.1.86 | WP_020569933.1 | -
EAR40y: Enoyl-[acyl-carrier-protein] reductase (NADPH) (n-C4:0) | But-2-enoyl-[acyl-carrier protein] + H+ + NADPH -> Butyryl-ACP (n-C4:0ACP) + NADP+ | cytosol | 2.3.1.86 | WP_020569933.1 | -
ALAALAr: D-alanine-D-alanine ligase (reversible) | 2 D-Alanine + ATP <-> ADP + D-Alanyl-D-alanine + H+ + Phosphate | cytosol | 6.3.2.4 | WP_020566957.1 | -
UGMDDS: UDP-N-acetylmuramoyl-L-alanyl-D-glutamyl-meso-2,6-diaminopimeloyl-D-alanyl-D-alanine synthetase | D-Alanyl-D-alanine + ATP + UDP-N-acetylmuramoyl-L-alanyl-D-gamma-glutamyl-meso-2,6-diaminopimelate -> ADP + H+ + Phosphate + UDP-N-acetylmuramoyl-L-alanyl-D-glutamyl-meso-2,6-diaminopimeloyl-D-alanyl-D-alanine | cytosol | 6.3.2.10 | WP_020568275.1 | -
PAPPT3: Phospho-N-acetylmuramoyl-pentapeptide-transferase (meso-2,6-diaminopimelate) | Undecaprenyl phosphate + UDP-N-acetylmuramoyl-L-alanyl-D-glutamyl-meso-2,6-diaminopimeloyl-D-alanyl-D-alanine -> Undecaprenyl-diphospho-N-acetylmuramoyl-L-alanyl-D-glutamyl-meso-2,6-diaminopimeloyl-D-alanyl-D-alanine + UMP | cytosol | 2.7.8.13 | WP_020567845.1 | -
UAGPT3: UDP-N-acetylglucosamine-N-acetylmuramyl-(pentapeptide)pyrophosphoryl-undecaprenol N-acetylglucosamine transferase | UDP-N-acetyl-D-glucosamine + Undecaprenyl-diphospho-N-acetylmuramoyl-L-alanyl-D-glutamyl-meso-2,6-diaminopimeloyl-D-alanyl-D-alanine -> H+ + Undecaprenyl-diphospho-N-acetylmuramoyl-(N-acetylglucosamine)-L-ala-D-glu-meso-2,6-diaminopimeloyl-D-ala-D-ala + UDP | cytosol | 2.4.1.227 | WP_020567848.1 | -
ETHAAL: Ethanolamine ammonia-lyase | Ethanolamine -> Acetaldehyde + Ammonium | cytosol | 4.3.1.7 | - | -
FACOAL100t2pp: Fatty-acid-CoA ligase (decanoate transport via vectoral Co-A coupling) | ATP [cytosol] + CoA [cytosol] + Decanoate (n-C10:0) [periplasm] + H+ [periplasm] -> AMP [cytosol] + Decanoyl-CoA (n-C10:0CoA) [cytosol] + H+ [cytosol] + Diphosphate [cytosol] | several | - | WP_020569658.1 | -
FACOAE100: Fatty-acid-CoA thioesterase (decanoate) | Decanoyl-CoA (n-C10:0CoA) + H2O -> CoA + Decanoate (n-C10:0) + H+ | cytosol | 3.1.2.2 | WP_020569644.1 | -
FACOAL120t2pp: Fatty-acid-CoA ligase (dodecanoate transport via vectoral Co-A coupling) | ATP [cytosol] + CoA [cytosol] + Dodecanoate (n-C12:0) [periplasm] + H+ [periplasm] -> AMP [cytosol] + Dodecanoyl-CoA (n-C12:0CoA) [cytosol] + H+ [cytosol] + Diphosphate [cytosol] | several | - | WP_020569658.1 | -
FACOAE120: Fatty-acid-CoA thioesterase (dodecanoate) | Dodecanoyl-CoA (n-C12:0CoA) + H2O -> CoA + Dodecanoate (n-C12:0) + H+ | cytosol | 3.1.2.2 | WP_020569644.1 | -
FACOAL140t2pp: Fatty-acid-CoA ligase (tetradecanoate transport via vectoral Co-A coupling) | ATP [cytosol] + CoA [cytosol] + H+ [periplasm] + Tetradecanoate (n-C14:0) [periplasm] -> AMP [cytosol] + H+ [cytosol] + Diphosphate [cytosol] + Tetradecanoyl-CoA (n-C14:0CoA) [cytosol] | several | - | WP_020569658.1 | -
FACOAE140: Fatty-acid-CoA thioesterase (tetradecanoate) | H2O + Tetradecanoyl-CoA (n-C14:0CoA) -> CoA + H+ + Tetradecanoate (n-C14:0) | cytosol | 3.1.2.2 | WP_020568881.1 or WP_020569644.1 | -
FACOAL141t2pp: Fatty-acid-CoA ligase (tetradecenoate transport via vectoral Co-A coupling) | ATP [cytosol] + CoA [cytosol] + H+ [periplasm] + Tetradecenoate (n-C14:1) [periplasm] -> AMP [cytosol] + H+ [cytosol] + Diphosphate [cytosol] + Tetradecenoyl-CoA (n-C14:1CoA) [cytosol] | several | - | WP_020569658.1 | -
FACOAE141: Fatty-acid-CoA thioesterase (tetradecenoate) | H2O + Tetradecenoyl-CoA (n-C14:1CoA) -> CoA + H+ + Tetradecenoate (n-C14:1) | cytosol | - | WP_020569644.1 | -
FACOAL160t2pp: Fatty-acid-CoA ligase (hexadecanoate transport via vectoral Co-A coupling) | ATP [cytosol] + CoA [cytosol] + H+ [periplasm] + Hexadecanoate (n-C16:0) [periplasm] -> AMP [cytosol] + H+ [cytosol] + Palmitoyl-CoA (n-C16:0CoA) [cytosol] + Diphosphate [cytosol] | several | - | WP_020569658.1 | -
FACOAE160: Fatty-acid-CoA thioesterase (hexadecanoate) | H2O + Palmitoyl-CoA (n-C16:0CoA) -> CoA + H+ + Hexadecanoate (n-C16:0) | cytosol | 3.1.2.22 | WP_020568881.1 or WP_020569644.1 | -
FACOAL161t2pp: Fatty-acid-CoA ligase (hexadecenoate transport via vectoral Co-A coupling) | ATP [cytosol] + CoA [cytosol] + H+ [periplasm] + Hexadecenoate (n-C16:1) [periplasm] -> AMP [cytosol] + H+ [cytosol] + Hexadecenoyl-CoA (n-C16:1CoA) [cytosol] + Diphosphate [cytosol] | several | - | WP_020569658.1 | -
FACOAE161: Fatty-acid-CoA thioesterase (hexadecenoate) | H2O + Hexadecenoyl-CoA (n-C16:1CoA) -> CoA + H+ + Hexadecenoate (n-C16:1) | cytosol | - | WP_020568881.1 or WP_020569644.1 | -
FACOAL180t2pp: Fatty-acid-CoA ligase (octadecanoate transport via vectoral Co-A coupling) | ATP [cytosol] + CoA [cytosol] + H+ [periplasm] + Octadecanoate (n-C18:0) [periplasm] -> AMP [cytosol] + H+ [cytosol] + Diphosphate [cytosol] + Stearoyl-CoA (n-C18:0CoA) [cytosol] | several | - | WP_020569658.1 | -
FACOAE180: Fatty-acid-CoA thioesterase (octadecanoate) | H2O + Stearoyl-CoA (n-C18:0CoA) -> CoA + H+ + Octadecanoate (n-C18:0) | cytosol | 3.1.2.2 | WP_020569644.1 | -
FACOAL181t2pp: Fatty-acid-CoA ligase (octadecenoate transport via vectoral Co-A coupling) | ATP [cytosol] + CoA [cytosol] + H+ [periplasm] + Octadecenoate (n-C18:1) [periplasm] -> AMP [cytosol] + H+ [cytosol] + Octadecenoyl-CoA (n-C18:1CoA) [cytosol] + Diphosphate [cytosol] | several | - | WP_020569658.1 | -
FACOAE181: Fatty-acid-CoA thioesterase (octadecenoate) | H2O + Octadecenoyl-CoA (n-C18:1CoA) -> CoA + H+ + Octadecenoate (n-C18:1) | cytosol | - | WP_020569644.1 | -
FACOAL60t2pp: Fatty-acid-CoA ligase (hexanoate transport via vectoral Co-A coupling) | ATP [cytosol] + CoA [cytosol] + H+ [periplasm] + Hexanoate (n-C6:0) [periplasm] -> AMP [cytosol] + H+ [cytosol] + Hexanoyl-CoA (n-C6:0CoA) [cytosol] + Diphosphate [cytosol] | several | - | WP_020569658.1 | -
FACOAE60: Fatty-acid-CoA thioesterase (hexanoate) | H2O + Hexanoyl-CoA (n-C6:0CoA) -> CoA + H+ + Hexanoate (n-C6:0) | cytosol | - | WP_020569644.1 | -
FACOAL80t2pp: Fatty-acid-CoA ligase (octanoate transport via vectoral Co-A coupling) | ATP [cytosol] + CoA [cytosol] + H+ [periplasm] + Octanoate (n-C8:0) [periplasm] -> AMP [cytosol] + H+ [cytosol] + Octanoyl-CoA (n-C8:0CoA) [cytosol] + Diphosphate [cytosol] | several | - | WP_020569658.1 | -
FACOAE80: Fatty-acid-CoA thioesterase (octanoate) | H2O + Octanoyl-CoA (n-C8:0CoA) -> CoA + H+ + Octanoate (n-C8:0) | cytosol | - | WP_020569644.1 | -
G1PACT: Glucosamine-1-phosphate N-acetyltransferase | Acetyl-CoA + D-Glucosamine 1-phosphate -> N-Acetyl-D-glucosamine 1-phosphate + CoA + H+ | cytosol | 2.3.1.157 | WP_020570555.1 | -
UAGDP: UDP-N-acetylglucosamine diphosphorylase | N-Acetyl-D-glucosamine 1-phosphate + H+ + UTP -> Diphosphate + UDP-N-acetyl-D-glucosamine | cytosol | 2.7.7.23 | WP_020570555.1 | -
UAGCVT: UDP-N-acetylglucosamine 1-carboxyvinyltransferase | Phosphoenolpyruvate + UDP-N-acetyl-D-glucosamine -> Phosphate + UDP-N-acetyl-3-O-(1-carboxyvinyl)-D-glucosamine | cytosol | 2.5.1.7 | WP_020571874.1 | -
UAPGR: UDP-N-acetylenolpyruvoylglucosamine reductase | H+ + NADPH + UDP-N-acetyl-3-O-(1-carboxyvinyl)-D-glucosamine -> NADP+ + UDP-N-acetylmuramate | cytosol | 1.3.1.98 | WP_044103719.1 | -
UAMAS: UDP-N-acetylmuramoyl-L-alanine synthetase | L-Alanine + ATP + UDP-N-acetylmuramate -> ADP + H+ + Phosphate + UDP-N-acetylmuramoyl-L-alanine | cytosol | 6.3.2.8 | WP_020567849.1 | -
UAMAGS: UDP-N-acetylmuramoyl-L-alanyl-D-glutamate synthetase | ATP + D-Glutamate + UDP-N-acetylmuramoyl-L-alanine -> ADP + H+ + Phosphate + UDP-N-acetylmuramoyl-L-alanyl-D-glutamate | cytosol | 6.3.2.9 | WP_020567846.1 | -
UAAGDS: UDP-N-acetylmuramoyl-L-alanyl-D-glutamyl-meso-2,6-diaminopimelate synthetase | Meso-2,6-Diaminoheptanedioate + ATP + UDP-N-acetylmuramoyl-L-alanyl-D-glutamate -> ADP + H+ + Phosphate + UDP-N-acetylmuramoyl-L-alanyl-D-gamma-glutamyl-meso-2,6-diaminopimelate | cytosol | 6.3.2.13 | WP_044101974.1 | -
G1PCTYT: Alpha-D-glucose cytidylyltransferase | CTP + D-Glucose 1-phosphate + H+ <-> Diphosphate + CDP-glucose | cytosol | 2.7.7.33 | - | -
CDPGLC46DH: CDP glucose 4 6 dehydratase | CDP-glucose -> H2O + CDP-4-dehydro-6-deoxy-D-glucose | cytosol | 4.2.1.45 | - | -
CDP4D6DGLCRx: CDP 4 dehydro 6 deoxyglucose reductase | H+ + NADH + CDP-4-dehydro-6-deoxy-D-glucose -> H2O + NAD+ + CDP-4-dehydro-3-6-dideoxy-D-glucose | cytosol | - | - | -
CDPABEQS: CDP abequose synthase | H+ + NADH + CDP-4-dehydro-3-6-dideoxy-D-glucose -> NAD+ + CDP-abequose | cytosol | - | - | -
G1PTT: Glucose-1-phosphate thymidylyltransferase | DTTP + D-Glucose 1-phosphate + H+ -> DTDPglucose + Diphosphate | cytosol | 2.7.7.24 | WP_020568284.1 | -
TDPGDH: DTDPglucose 4,6-dehydratase | DTDPglucose -> DTDP-4-dehydro-6-deoxy-D-glucose + H2O | cytosol | 4.2.1.46 | WP_020570479.1 or WP_044102205.1 | -
TDPDRE: DTDP-4-dehydrorhamnose 3,5-epimerase | DTDP-4-dehydro-6-deoxy-D-glucose -> DTDP-4-dehydro-6-deoxy-L-mannose | cytosol | 5.1.3.13 | WP_020568132.1 | -
TDPDRR: DTDP-4-dehydrorhamnose reductase | DTDP-4-dehydro-6-deoxy-L-mannose + H+ + NADPH -> DTDP-L-rhamnose + NADP+ | cytosol | 1.1.1.133 | WP_020567618.1 | -
GALUi: UTP-glucose-1-phosphate uridylyltransferase (irreversible) | D-Glucose 1-phosphate + H+ + UTP -> Diphosphate + UDPglucose | cytosol | 2.7.7.9 | WP_020568396.1 or WP_020570555.1 | -
UDPGD: UDPglucose 6-dehydrogenase | H2O + 2 NAD+ + UDPglucose -> 3 H+ + 2 NADH + UDP-D-glucuronate | cytosol | 1.1.1.22 | WP_020571675.1 | -
GF6PTA: Glutamine-fructose-6-phosphate transaminase | D-Fructose 6-phosphate + L-Glutamine -> D-Glucosamine 6-phosphate + L-Glutamate | cytosol | 2.6.1.16 | WP_020568700.1 | -
PGAMT: Phosphoglucosamine mutase | D-Glucosamine 1-phosphate <-> D-Glucosamine 6-phosphate | cytosol | 5.4.2.10 | WP_020570655.1 | -
GLUR: Glutamate racemase | D-Glutamate <-> L-Glutamate | cytosol | 5.1.1.3 | WP_020566636.1 | -
OACT: O-antigen Acetyl-Transferase | Acetyl-CoA + Undecaprenyl diphosphate galactose-rhamnose-mannose-abequose -> CoA + Undecaprenyl diphosphate galactose-rhamnose-mannose-abequose-acetyl | cytosol | - | - | -
UDCPDP: Undecaprenyl-diphosphatase | H2O + Undecaprenyl diphosphate -> H+ + Phosphate + Undecaprenyl phosphate | cytosol | - | WP_020568678.1 or WP_020571225.1 or WP_020571400.1 | -
UPLA4NT: Undecaprenyl phosphate 4-amino-4-deoxy L-arabinose synthase | Undecaprenyl phosphate + Uridine 5''-diphospho-{beta}-4-deoxy-4-amino-L-arabinose -> Undecaprenyl phosphate-4-amino-4-deoxy-L-arabinose + UDP | cytosol | - | WP_020567009.1 or WP_020571166.1 | -
UDCPDPex: Undecaprenyl-diphosphatase (periplasm) | H2O + Undecaprenyl diphosphate -> H+ + Phosphate + Undecaprenyl phosphate | extracellular space | - | WP_020568678.1 | -
GDPMNP: GDP-mannose phyrophosphatase | GDP-D-mannose + H2O -> GMP + 2 H+ + D-Mannose 1-phosphate | cytosol | 3.6.1.21 | WP_020571670.1 | -
MAN1PT2: Mannose-1-phosphate guanylyltransferase (GDP) | GDP + H+ + D-Mannose 1-phosphate -> GDP-D-mannose + Phosphate | cytosol | 2.7.7.22 | WP_020567448.1 or WP_026232364.1 | -

Genes: WP_020566991.1, WP_020567829.1, WP_020570952.1, WP_020571476.1, WP_020566858.1, WP_020567948.1, WP_020569360.1, WP_020571472.1, WP_020566957.1, WP_020569933.1, WP_020569988.1, WP_020569644.1, WP_020568881.1, WP_020569658.1, WP_020570555.1, WP_020568284.1, WP_020568396.1, WP_020571670.1, WP_020568700.1, WP_020566636.1, WP_020567448.1, WP_026232364.1, WP_020567845.1, WP_020570655.1, WP_020568132.1, WP_020567618.1, WP_020570479.1, WP_044102205.1, WP_044101974.1, WP_020571874.1, WP_020567848.1, WP_020567846.1, WP_020567849.1, WP_044103719.1, WP_020568678.1, WP_020571225.1, WP_020571400.1, WP_020571675.1, WP_020568275.1, WP_020567009.1, WP_020571166.1